AGORA2 Cryocola sp 340MFSha3 1: Beta-alanine metabolism
Organism: Cryocola sp 340MFSha3 1
5 reactions and 7 genes.

1. Aminobutyraldehyde Dehydrogenase (ABUTD), EC 1.2.1.-, 1.2.1.19, 1.2.1.3
   4-Aminobutanal + Water + Nicotinamide adenine dinucleotide → 4-Aminobutanoate + 2 proton + Nicotinamide adenine dinucleotide - reduced  (cytosol)
   Genes: (H284_RS0106285 or H284_RS0103450 or H284_RS0103705 or H284_RS0103700) or H284_RS0101285

2. 4-Aminobutyraldehyde:nad[c]+ oxidoreductase (ABUTR), EC 1.2.1.3
   4-Aminobutanal + Water + Nicotinamide adenine dinucleotide phosphate ⇌ 4-Aminobutanoate + 2 proton + Nicotinamide adenine dinucleotide phosphate - reduced  (cytosol)
   Genes: H284_RS0106285 or H284_RS0103450 or H284_RS0103700 or H284_RS0103705

3. Aspartate 1-Decarboxylase (ASP1DC), EC 4.1.1.11, 4.1.1.15
   L-aspartate + proton → beta-alanine + Carbon dioxide  (cytosol)
   Genes: H284_RS0100390

4. B-alanine-pyruvate aminotransferase (APATr), EC 2.6.1.18
   beta-alanine + Pyruvate ⇌ L-alanine + 3-oxopropanoate  (cytosol)
   Genes: H284_RS0101295

5. Beta-Aminopropion Aldehyde:NAD+ Oxidoreductase (BAMPPALDOX)
   beta-Aminopropion aldehyde + Water + Nicotinamide adenine dinucleotide → beta-alanine + 2 proton + Nicotinamide adenine dinucleotide - reduced  (cytosol)
   Genes: H284_RS0103450 or H284_RS0103700 or H284_RS0103705 or H284_RS0106285